# Protein homeostasis > proteolysis > serine-type peptidase activities > S8-class protease (subtilisin) families > protease (SBT2)

Organism: Musa acuminata
Source: MapMan bin assignment (PLAZA 5.0)

Genes assigned to this bin (4):
Ma10_g02830, Ma09_g26700, Ma09_g13430, Ma06_g06190

Identifier: 19.4.2.1.2
Parent bin: Protein homeostasis > proteolysis > serine-type peptidase activities > S8-class protease (subtilisin) families
